Organism: Natronococcus pandeyae. Proteins placed by automatic annotation (unreviewed entries).

Other members. Genes: CV102_08635 (A0A8J8Q803), CV102_08640 (A0A8J8Q8T0)

Pathway: poly-(R)-3-hydroxybutanoate biosynthesis (biopolymer metabolism) in Natronococcus pandeyae.
